# Glutathione metabolism - Vibrio gigantis
KEGG pathway vgi00480
Organism: Vibrio gigantis (Prokaryotes > Bacteria > other Gammaproteobacteria > Vibrio)
Projected from a reference pathway through KEGG orthologs, so not all of it need apply to this organism.
Only part of this genome's gene assignments is listed here.
Class: Metabolism > Metabolism of other amino acids

Glutathione biosynthesis, glutamate => glutathione (module M00118, complete in this genome)
1. L-Glutamate => gamma-L-Glutamyl-L-cysteine. ATP + L-Glutamate + L-Cysteine <=> ADP + Orthophosphate + gamma-L-Glutamyl-L-cysteine (R00894, EC 6.3.2.2). Catalysed by glutamate---cysteine ligase: gshA (MID13_12910), gshA (MID13_16105).
2. gamma-L-Glutamyl-L-cysteine => Glutathione. ATP + gamma-L-Glutamyl-L-cysteine + Glycine <=> ADP + Orthophosphate + Glutathione (R00497, EC 6.3.2.3). Catalysed by glutathione synthase: gshB (MID13_13290), MID13_16120.

Further reactions
- 5-Oxoproline => L-Glutamate. ATP + 5-Oxoproline + 2 H2O <=> ADP + Orthophosphate + L-Glutamate (R00251, EC 3.5.2.9). Catalysed by 5-oxoprolinase (ATP-hydrolysing) subunit A: MID13_19440.
- NADPH + Glutathione disulfide => NADP+ + Glutathione. 2 Glutathione + NADP+ <=> Glutathione disulfide + NADPH + H+ (R00115, EC 1.8.1.7). Catalysed by glutathione reductase (NADPH): gorA (MID13_00365).
- Glutathione => Cys-Gly + L-Glutamate. Glutathione + H2O <=> Cys-Gly + L-Glutamate (R00494, EC 3.4.19.13). Catalysed by gamma-glutamyltranspeptidase / glutathione hydrolase: ggt (MID13_15225), ggt (MID13_18855).
- Cys-Gly => Glycine + L-Cysteine. Cys-Gly + H2O <=> L-Cysteine + Glycine (R00899, EC 3.4.11.1, 3.4.11.2, 3.4.11.23). Catalysed by leucyl aminopeptidase: pepA (MID13_13540); aminopeptidase N: pepN (MID13_08425); PepB aminopeptidase: pepB (MID13_03015).
- Glutathione + L-Amino acid => (5-L-Glutamyl)-L-amino acid + Cys-Gly. Glutathione + L-Amino acid <=> Cys-Gly + (5-L-Glutamyl)-L-amino acid (R01262, EC 2.3.2.2). Catalysed by gamma-glutamyltranspeptidase / glutathione hydrolase: ggt.
- RX + Glutathione => R-S-Glutathione. RX + Glutathione <=> Halide + R-S-Glutathione (R03522, EC 2.5.1.18). Catalysed by glutathione S-transferase: MID13_07745, MID13_20380, MID13_22630.
- R-S-Glutathione => R-S-Cysteinylglycine + L-Glutamate. R-S-Glutathione + H2O <=> R-S-Cysteinylglycine + L-Glutamate (R03916, EC 2.3.2.2). Catalysed by gamma-glutamyltranspeptidase / glutathione hydrolase: ggt.
- R-S-Cysteinylglycine => S-Substituted L-cysteine + Glycine. R-S-Cysteinylglycine + H2O <=> S-Substituted L-cysteine + Glycine (R04951, EC 3.4.11.1, 3.4.11.2, 3.4.11.23). Catalysed by leucyl aminopeptidase: pepA; aminopeptidase N: pepN; PepB aminopeptidase: pepB.
- Glutathione => Glutathione disulfide. 2 Glutathione + ROOH <=> Glutathione disulfide + H2O + ROH (R12578, EC 1.11.1.27). Catalysed by glutathione-dependent peroxiredoxin: MID13_14280.
- NADP+ => NADPH. Isocitrate + NADP+ <=> 2-Oxoglutarate + CO2 + NADPH + H+ (R00267, EC 1.1.1.42). Catalysed by isocitrate dehydrogenase: MID13_10245.
- NADP+ => NADPH. 6-Phospho-D-gluconate + NADP+ <=> D-Ribulose 5-phosphate + CO2 + NADPH + H+ (R01528, EC 1.1.1.44). Catalysed by 6-phosphogluconate dehydrogenase: gnd (MID13_08830), gndA (MID13_21120).
- NADP+ => NADPH. beta-D-Glucose 6-phosphate + NADP+ <=> D-Glucono-1,5-lactone 6-phosphate + NADPH + H+ (R02736, EC 1.1.1.363, 1.1.1.49). Catalysed by glucose-6-phosphate 1-dehydrogenase: zwf (MID13_08840).

Modules complete in this genome
- Glutathione biosynthesis, glutamate => glutathione (M00118)
